Organism: Vaccinium macrocarpon
Source: MapMan bin assignment (PLAZA 5.0)

Genes assigned to this bin (2):
- vmacro15092
- vmacro15093

MapMan bin: Coenzyme metabolism > prenylquinone biosynthesis > accessory protein activities > ABC1-type kinase (COQ8)
Identifier: 7.8.5.2
Parent bin: Coenzyme metabolism > prenylquinone biosynthesis > accessory protein activities
